Organism: Citrus clementina
Source: MapMan bin assignment (PLAZA 5.0)

Genes assigned to this bin (1):
- LOC18042197 (ergosterol biosynthetic protein 28)

MapMan bin: Lipid metabolism > phytosterol biosynthesis > phytosterol C4-demethylation complex > scaffold protein component ERG28
Identifier: 5.5.2.5
Parent bin: Lipid metabolism > phytosterol biosynthesis > phytosterol C4-demethylation complex
